Pathway: Glutathione metabolism - Microvirga sp. 17 mud 1-3
KEGG pathway miv00480
Organism: Microvirga sp. 17 mud 1-3 (Prokaryotes > Bacteria > Alphaproteobacteria > Microvirga)
Derived from the reference map by orthology, which does not show that the pathway is active here.
Class: Metabolism > Metabolism of other amino acids

Glutathione biosynthesis, glutamate => glutathione (module M00118, complete in this genome)
(1) L-Glutamate => gamma-L-Glutamyl-L-cysteine. ATP + L-Glutamate + L-Cysteine <=> ADP + Orthophosphate + gamma-L-Glutamyl-L-cysteine (R00894, EC 6.3.2.2). Catalysed by glutamate---cysteine ligase: C4E04_15135; glutamate---cysteine ligase / carboxylate-amine ligase: C4E04_15140.
(2) gamma-L-Glutamyl-L-cysteine => Glutathione. ATP + gamma-L-Glutamyl-L-cysteine + Glycine <=> ADP + Orthophosphate + Glutathione (R00497, EC 6.3.2.3). Catalysed by glutathione synthase: C4E04_03840.

Further reactions
  5-Oxoproline => L-Glutamate. ATP + 5-Oxoproline + 2 H2O <=> ADP + Orthophosphate + L-Glutamate (R00251, EC 3.5.2.9). Catalysed by 5-oxoprolinase (ATP-hydrolysing) subunit A: C4E04_04920; 5-oxoprolinase (ATP-hydrolysing) subunit C: C4E04_15680.
  NADPH + Glutathione disulfide => NADP+ + Glutathione. 2 Glutathione + NADP+ <=> Glutathione disulfide + NADPH + H+ (R00115, EC 1.8.1.7). Catalysed by glutathione reductase (NADPH): gor (C4E04_05555).
  Glutathione => Cys-Gly + L-Glutamate. Glutathione + H2O <=> Cys-Gly + L-Glutamate (R00494, EC 3.4.19.13). Catalysed by gamma-glutamyltranspeptidase / glutathione hydrolase: C4E04_04750, ggt (C4E04_16945).
  Cys-Gly => Glycine + L-Cysteine. Cys-Gly + H2O <=> L-Cysteine + Glycine (R00899, EC 3.4.11.1, 3.4.11.2). Catalysed by leucyl aminopeptidase: C4E04_12615, C4E04_15490; aminopeptidase N: C4E04_14005.
  Glutathione + L-Amino acid => (5-L-Glutamyl)-L-amino acid + Cys-Gly. Glutathione + L-Amino acid <=> Cys-Gly + (5-L-Glutamyl)-L-amino acid (R01262, EC 2.3.2.2). Catalysed by gamma-glutamyltranspeptidase / glutathione hydrolase: C4E04_04750, ggt.
  RX + Glutathione => R-S-Glutathione. RX + Glutathione <=> Halide + R-S-Glutathione (R03522, EC 2.5.1.18). Catalysed by glutathione S-transferase: C4E04_05210, C4E04_05780, C4E04_07595, C4E04_08225, C4E04_08475, C4E04_11190, C4E04_12950, C4E04_13110, C4E04_13435, C4E04_13490, C4E04_19415.
  R-S-Glutathione => R-S-Cysteinylglycine + L-Glutamate. R-S-Glutathione + H2O <=> R-S-Cysteinylglycine + L-Glutamate (R03916, EC 2.3.2.2). Catalysed by gamma-glutamyltranspeptidase / glutathione hydrolase: C4E04_04750, ggt.
  R-S-Cysteinylglycine => S-Substituted L-cysteine + Glycine. R-S-Cysteinylglycine + H2O <=> S-Substituted L-cysteine + Glycine (R04951, EC 3.4.11.1, 3.4.11.2). Catalysed by leucyl aminopeptidase: C4E04_12615, C4E04_15490; aminopeptidase N: C4E04_14005.
  Glutathione <=> Cys-Gly + 5-Oxoproline (R11861, EC 4.3.2.7). Catalysed by glutathione-specific gamma-glutamylcyclotransferase: C4E04_02620.
  Glutathione => Glutathione disulfide. 2 Glutathione + ROOH <=> Glutathione disulfide + H2O + ROH (R12578, EC 1.11.1.27). Catalysed by glutaredoxin/glutathione-dependent peroxiredoxin: C4E04_14870.
  NADP+ => NADPH. Isocitrate + NADP+ <=> 2-Oxoglutarate + CO2 + NADPH + H+ (R00267, EC 1.1.1.42). Catalysed by isocitrate dehydrogenase: C4E04_13305.
  L-Ornithine => Putrescine. L-Ornithine <=> Putrescine + CO2 (R00670, EC 4.1.1.17). Catalysed by ornithine decarboxylase: C4E04_17665.
  Putrescine => Spermidine. S-Adenosylmethioninamine + Putrescine <=> 5'-Methylthioadenosine + Spermidine (R01920, EC 2.5.1.16). Catalysed by spermidine synthase: C4E04_00795, C4E04_10505.
  Cadaverine => Aminopropylcadaverine. S-Adenosylmethioninamine + Cadaverine <=> 5'-Methylthioadenosine + Aminopropylcadaverine (R08359, EC 2.5.1.16). Catalysed by spermidine synthase: C4E04_00795, C4E04_10505.

Modules complete in this genome
  Glutathione biosynthesis, glutamate => glutathione (M00118)
